Lipoprotein biosynthesis (signal peptide cleavage) in Cryomorpha ignava

Class: Protein modification. Proteins placed by automatic annotation (unreviewed entries).

Other members. Genes: lspA (G3O08_00905, A0A7K3WM09)
